Metabolic network seed_Seed171101_1 of Streptococcus pneumoniae (strain ATCC BAA-255 / R6): one group of reactions.

- Isopentenyl-diphosphate delta3-delta2-isomerase (rxn00830): dimethylallyl diphosphate <=> isopentenyl diphosphate [cytoplasm]. Genes: peg.341
- N-(5-Phospho-beta-D-ribosyl)anthranilate ketol-isomerase (rxn02508): 1-(2-carboxyphenylamino)-1-deoxy-D-ribulose 5-phosphate <=> N-(5-phospho-beta-D-ribosyl)anthranilate [cytoplasm]. Genes: peg.2306
- R03966 (rxn02788): (2E,4Z)-2-hydroxyhexa-2,4-dienedioate <=> 4-oxalocrotonate [cytoplasm]. Genes: peg.921
- D-ribose-5-phosphate aldose-ketose-isomerase (rxn00777): alpha-D-ribofuranose 5-phosphate <=> D-ribulose 5-phosphate + 2 H(+) [cytoplasm]. Genes: peg.2203
- alpha-D-Glucose 6-phosphate ketol-isomerase (rxn01977): beta-D-glucose 6-phosphate <=> D-glucose 6-phosphate [cytoplasm]. Genes: peg.1879
- beta-D-Glucose 6-phosphate ketol-isomerase (rxn02380): beta-D-glucose 6-phosphate <=> beta-D-fructose 6-phosphate [cytoplasm]. Genes: peg.1879
- L-fucose aldose-ketose-isomerase (rxn02263): L-fuculose <=> alpha-L-fucose [cytoplasm]. Genes: peg.1961
- D-glucose-6-phosphate aldose-ketose-isomerase (rxn00558): beta-D-fructose 6-phosphate <=> D-glucose 6-phosphate [cytoplasm]. Genes: peg.1879
- D-glyceraldehyde-3-phosphate aldose-ketose-isomerase (rxn00747): D-glyceraldehyde 3-phosphate <=> dihydroxyacetone phosphate [cytoplasm]. Genes: peg.2286
- D-Galactose 6-phosphate ketol-isomerase (rxn02318): D-tagatofuranose 6-phosphate <=> alpha-D-galactose 6-phosphate [cytoplasm]. Genes: peg.1074 and peg.1075
- D-mannose-6-phosphate aldose-ketose-isomerase (rxn00559): beta-D-fructose 6-phosphate <=> alpha-D-mannose 6-phosphate [cytoplasm]. Genes: peg.647

Group: Isomerases: intramolecular oxidoreductases (EC 5.3)
